Organism: Glycine max
Source: MapMan bin assignment (PLAZA 5.0)

Doa10 E3 ligase complex (8):
- LOC100778181 (ubiquitin-conjugating enzyme E2 34)
- LOC100789952 (ubiquitin-conjugating enzyme E2 34-like)
- LOC100798396 (ubiquitin-conjugating enzyme E2 32)
- LOC100804054 (ubiquitin-conjugating enzyme E2 32-like)
- LOC100804291 (ubiquitin-conjugating enzyme E2 32-like)
- LOC100811171 (probable E3 ubiquitin ligase SUD1)
- LOC100811370 (ubiquitin-conjugating enzyme E2 32)
- LOC100813205 (probable E3 ubiquitin ligase SUD1)

MapMan bin: Protein homeostasis > ubiquitin-proteasome system > N-degron pathways > Ac/N-degron pathway
Identifier: 19.2.1.1
Parent bin: Protein homeostasis > ubiquitin-proteasome system > N-degron pathways
Child terms with annotated genes: Protein homeostasis > ubiquitin-proteasome system > N-degron pathways > Ac/N-degron pathway > Doa10 E3 ubiquitin ligase complex (8)
